Pentose and glucuronate interconversions - Prunus persica (peach)
KEGG pathway pper00040
Organism: Prunus persica (peach) (Eukaryotes > Plants > Eudicots > Rose family)
The steps and any description are KEGG's general ones. This genome's genes are matched to them by orthology.
Class: Metabolism > Carbohydrate metabolism

## Pectin degradation (module M00081, complete in this genome)
Step 1: Pectin => Pectate. Pectin + n H2O <=> n Methanol + Pectate (R02362, EC 3.1.1.11). Catalysed by pectinesterase: 18767106, 18768564, 18768833, 18770026, 18770135, 18770541, 18770645, 18771658, 18771762, 18771922, 18773063, 18773556, 18773764, 18774279, 18774655, 18774846, 18775229, 18778849, 18779699, 18781709, 18782515, 18783425, 18784316, 18785197, 18785350, 18786452, 18786658, 18786681, 18786841, 18786938, 18788049, 18788357, 18789273, 18790235, 18790886, 18791087, 18791348, 18791462, 18791671, 18791991, 18792267, 18792954, 18793253, 18793562, 18793849.
Step 2: Pectate => Digalacturonate. Pectate + H2O <=> Digalacturonate + Pectate (R02360, EC 3.2.1.15). Catalysed by polygalacturonase: 18766628, 18769074, 18769382, 18770358, 18770639, 18770715, 18770991, 18771052, 18771286, 18771379, 18771801, 18773364, 18774950, 18779267, 18779321, 18779856, 18781156, 18781402, 18781696, 18782466, 18784790, 18790404, 18792538.
Step 3: Digalacturonate => D-Galacturonate. Digalacturonate + H2O <=> 2 D-Galacturonate (R07413, EC 3.2.1.67). Catalysed by galacturan 1,4-alpha-galacturonidase: 109946434, 109946623, 109947073, 109947076, 109947090, 109947095, 109947096, 109947098, 109947835, 109947949, 109947976, 109947977, 109947978, 109947979, 109947980, 109947981, 109947982, 109948128, 109948130, 109948203, 109948206, 109948595, 109948636, 109948639, 18766892, 18767316, 18778184, 18778927, 18782872, 18790889, 18791178, 18792317.

## UDP-GlcA biosynthesis, myo-inositol => GlcA => UDP-GlcA (module M00994, complete in this genome)
Step 1: myo-Inositol => D-Glucuronate. myo-Inositol + Oxygen <=> D-Glucuronate + H2O (R01184, EC 1.13.99.1). Catalysed by inositol oxygenase: 18771383, 18776577, 18777597, 18784382, 18790292.
Step 2: D-Glucuronate <=> D-Glucuronate 1-phosphate. ATP + D-Glucuronate <=> ADP + D-Glucuronate 1-phosphate (R01476, EC 2.7.1.43). Catalysed by glucuronokinase: 18783841.
Step 3: D-Glucuronate 1-phosphate <=> UDP-glucuronate. UTP + D-Glucuronate 1-phosphate <=> Diphosphate + UDP-glucuronate (R01381, EC 2.7.7.64). Catalysed by UDP-sugar pyrophosphorylase: 18790905.

## Further reactions
  UDP-glucose <=> UDP-glucuronate. UDP-glucose + H2O + 2 NAD+ <=> UDP-glucuronate + 2 NADH + 2 H+ (R00286, EC 1.1.1.22). Catalysed by UDPglucose 6-dehydrogenase: 18769063, 18776928, 18783311, 18792957.
  D-Glucuronate <=> L-Gulonate. L-Gulonate + NADP+ <=> D-Glucuronate + NADPH + H+ (R01481, EC 1.1.1.2). Catalysed by alcohol dehydrogenase (NADP+): 109949905, 18772554, 18772879, 18773134, 18773883, 18774610, 18789195.
  Xylitol <=> D-Xylulose. Xylitol + NAD+ <=> D-Xylulose + NADH + H+ (R01896, EC 1.1.1.14). Catalysed by L-iditol 2-dehydrogenase: 18767773, 18767970, 18778373, 18787602.
  D-Xylulose <=> D-Xylulose 5-phosphate. ATP + D-Xylulose <=> ADP + D-Xylulose 5-phosphate (R01639, EC 2.7.1.17). Catalysed by xylulokinase: 18788134.
  D-Glucose 1-phosphate => UDP-glucose. UTP + D-Glucose 1-phosphate <=> Diphosphate + UDP-glucose (R00289, EC 2.7.7.64, 2.7.7.9). Catalysed by UTP--glucose-1-phosphate uridylyltransferase: 18782008, 18787376; UDP-sugar pyrophosphorylase: 18790905.
  D-Xylose <=> D-Xylulose (R01432, EC 5.3.1.5). Catalysed by xylose isomerase: 18788154.
  Pectate => D-Galacturonate. Pectate + H2O <=> D-Galacturonate + Pectate (R01982, EC 3.2.1.15, 3.2.1.67). Catalysed by polygalacturonase: 18766628, 18769074, 18769382, 18770358, 18770639, 18770715, 18770991, 18771052, 18771286, 18771379, 18771801, 18773364, 18774950, 18779267, 18779321, 18779856, 18781156, 18781402, 18781696, 18782466, 18784790, 18790404, 18792538; galacturan 1,4-alpha-galacturonidase: 109946434, 109946623, 109947073, 109947076, 109947090, 109947095, 109947096, 109947098, 109947835, 109947949, 109947976, 109947977, 109947978, 109947979, 109947980, 109947981, 109947982, 109948128, 109948130, 109948203, 109948206, 109948595, 109948636, 109948639, 18766892, 18767316, 18778184, 18778927, 18782872, 18790889, 18791178, 18792317.
  Pectate => 4-(4-Deoxy-alpha-D-gluc-4-enuronosyl)-D-galacturonate. Pectate <=> 4-(4-Deoxy-alpha-D-gluc-4-enuronosyl)-D-galacturonate + Pectate (R02361, EC 4.2.2.2). Catalysed by pectate lyase: 18766891, 18770941, 18774922, 18777598, 18777768, 18779905, 18783625, 18783901, 18786338, 18787552, 18788873, 18789892, 18790182, 18790490, 18790684, 18790805, 18791252.
  D-Ribulose 5-phosphate <=> D-Xylulose 5-phosphate (R01529, EC 5.1.3.1). Catalysed by ribulose-phosphate 3-epimerase: 18775959, 18781855.
  D-Ribulose <=> D-Ribulose 5-phosphate. ATP + D-Ribulose <=> ADP + D-Ribulose 5-phosphate (R01526, EC 2.7.1.47). Catalysed by D-ribulokinase: 18790566; D-ribulokinase: 18766433.

## Compounds on the reference map, across all species
Pyruvate; 2-Oxoglutarate; UDP-glucose; D-Glucose 1-phosphate; Glycerone phosphate; Glycerol; UDP-glucuronate; D-Xylose; D-Glucuronate; D-Ribulose 5-phosphate; 2-Dehydro-3-deoxy-D-gluconate; D-Arabinose; D-Xylulose 5-phosphate; L-Arabinose; Glycolaldehyde; D-Ribulose; D-Xylulose; L-Xylulose; D-Galacturonate; Xylitol; 2,5-Dioxopentanoate; Pectate; Ribitol; D-Lyxose; D-Xylonate; L-Ribulose; D-Mannonate; L-Arabitol; D-Tagaturonate; 3-Dehydro-L-gulonate; Pectin; CDP-ribitol; L-Gulonate; D-Altronate; D-Fructuronate; D-Ribitol 5-phosphate; L-Ribulose 5-phosphate; L-Lyxose; D-Arabitol; D-Xylonolactone; Digalacturonate; L-Glyceraldehyde; D-Xylono-1,4-lactone; beta-D-Glucuronoside; L-Xylulose 5-phosphate; 2-Dehydro-3-deoxy-D-xylonate; 5-Dehydro-4-deoxy-D-glucuronate; (4S)-4,6-Dihydroxy-2,5-dioxohexanoate; (4R,5S)-4,5,6-Trihydroxy-2,3-dioxohexanoate; D-Glucuronate 1-phosphate; L-Xylonate; L-Lyxonate; 4-(4-Deoxy-alpha-D-gluc-4-enuronosyl)-D-galacturonate; L-Xylulose 1-phosphate; 3-Dehydro-L-gulonate 6-phosphate; L-Galactonate; 2-Dehydro-3-deoxy-L-galactonate; 3,6-Anhydro-alpha-L-galactopyranose; 3,6-Anhydro-L-galactonate; D-Ribulose 1-phosphate; 4-Deoxy-L-threo-hex-4-enopyranuronate

## Modules complete in this genome
  Pectin degradation (M00081)
  UDP-GlcA biosynthesis, myo-inositol => GlcA => UDP-GlcA (M00994)

## Related pathways
  Glycolysis / Gluconeogenesis; Citrate cycle (TCA cycle); Pentose phosphate pathway; Galactose metabolism; Ascorbate and aldarate metabolism; Amino sugar and nucleotide sugar metabolism; Glycerolipid metabolism; Inositol phosphate metabolism; Riboflavin metabolism
